Organism: Davidia involucrata
Source: MapMan bin assignment (PLAZA 5.0)

Genes assigned to this bin (4):
Dinv08465, Dinv09787, Dinv32611, Dinv34227

MapMan bin: Lipid metabolism > sphingolipid biosynthesis > serine C-palmitoyltransferase regulator (ORM)
Identifier: 5.4.2
Parent bin: Lipid metabolism > sphingolipid biosynthesis
